Organism: Dioscorea dumetorum
Source: MapMan bin assignment (PLAZA 5.0)

Genes assigned to this bin (2):
- DDU606G0090
- DDU611G0024

MapMan bin: RNA processing > mRNA sequestration > ribonuclease (TSN)
Identifier: 16.8.5
Parent bin: RNA processing > mRNA sequestration
